A KEGG organism pathway
Organism: Nocardioides mesophilus (Prokaryotes > Bacteria > Actinomycetota > Nocardioides)
The steps and any description are KEGG's general ones. This genome's genes are matched to them by orthology.

Reactions:
Decaprenol phosphate + UDP-N-acetyl-D-glucosamine => GlcNAc-pyrophosphoryldecaprenol. UDP-N-acetyl-D-glucosamine + Decaprenol phosphate <=> UMP + GlcNAc-pyrophosphoryldecaprenol (R12075, EC 2.7.8.35). Catalysed by UDP-GlcNAc:undecaprenyl-phosphate/decaprenyl-phosphate GlcNAc-1-phosphate transferase: H9L09_15755.
Glycolipid 4 => Glycolipid 5. UDP-alpha-D-galactofuranose + Glycolipid 4 <=> UDP + Glycolipid 5 (R12080, EC 2.4.1.288). Catalysed by galactofuranosylgalactofuranosylrhamnosyl-N-acetylglucosaminyl-diphospho-decaprenol beta-1,5/1,6-galactofuranosyltransferase: H9L09_04235.

Other genes on the map:
H9L09_00580: DUF3367 domain-containing protein [K16648; EC 2.4.2.-]

The pathway described above: Arabinogalactan biosynthesis - Mycobacterium - Nocardioides mesophilus
KEGG pathway nmes00572
Class: Metabolism > Glycan biosynthesis and metabolism

Just like lipoarabinomannan (map00571), arabinogalactan (AG) is a major heteropolysaccharide found on the mycobacterium cell wall. AG consists of a linear galactan chain of galactofuranosyl (Galf) residues covalently connected to peptidoglycan (PG), with branches of three similar arabinan chains comprising arabinofuranosyl (Araf) residues. The non-reducing ends of arabinans are often covalently attached to the long fatty acids of mycolic acids. Thus, the covalently linked network of PG and mycolylated AG, termed the mycolyl-arabinogalactan-peptidoglycan (mAGP) complex, forms an exceptionally robust cell wall and provides a permeability barrier to antibiotics.
